L-phenylalanine degradation in Thalassobius vesicularis

Class: Amino-acid degradation. Proteins placed by automatic annotation (unreviewed entries).

Other members. Genes: fahA (E7681_15825, A0A4S3M868)
